One subsystem of EMBL GEMs Fontibacillus panacisegetis DSM 28129, a genome-scale metabolic model of Fontibacillus panacisegetis DSM 28129: 3 reactions and 3 genes.
The model file names no subsystems; reactions are grouped by the subsystem or pathway that their identifiers have in BiGG, VMH, KEGG or MetaCyc, so a group may be only a fragment of its pathway.

- ATP + (R)-Glycerate => 3-Phospho-D-glycerate + ADP + H+ in the cytosol. Glycerate kinase (EC 2.7.1.31), encoded by WP_091227451.1.
- Glyoxylate + H+ + Nicotinamide adenine dinucleotide - reduced => Glycolate + Nicotinamide adenine dinucleotide in the cytosol. Glycolate dehydrogenase (NAD) (EC 1.1.1.79), encoded by WP_091232762.1 or WP_091232935.1.
- Glyoxylate + H+ + Nicotinamide adenine dinucleotide phosphate - reduced => Glycolate + Nicotinamide adenine dinucleotide phosphate in the cytosol. Glycolate dehydrogenase (NADP) (EC 1.1.1.79), encoded by WP_091232935.1.

Subsystem: Glyoxylate Metabolism